Pentose phosphate pathway - Sulfitobacter mediterraneus
KEGG pathway smed00030
Organism: Sulfitobacter mediterraneus (Prokaryotes > Bacteria > Alphaproteobacteria > Sulfitobacter)
Genes are placed on KEGG's reference pathway by orthology. The organism may not use every step.
Class: Metabolism > Carbohydrate metabolism

[Pentose phosphate pathway (Pentose phosphate cycle) (module M00004, complete in this genome)]
1) beta-D-Glucose 6-phosphate => D-Glucono-1,5-lactone 6-phosphate. beta-D-Glucose 6-phosphate + NADP+ <=> D-Glucono-1,5-lactone 6-phosphate + NADPH + H+ (R02736, EC 1.1.1.363, 1.1.1.49). Catalysed by glucose-6-phosphate 1-dehydrogenase: zwf (JNX03_01730), zwf (JNX03_04265). Alternatively: beta-D-Glucose 6-phosphate + NAD+ <=> D-Glucono-1,5-lactone 6-phosphate + NADH + H+ (R10907, EC 1.1.1.363). Catalysed by glucose-6-phosphate 1-dehydrogenase: zwf.
2) D-Glucono-1,5-lactone 6-phosphate => 6-Phospho-D-gluconate. D-Glucono-1,5-lactone 6-phosphate + H2O <=> 6-Phospho-D-gluconate (R02035, EC 3.1.1.31). Catalysed by 6-phosphogluconolactonase: pgl (JNX03_04270).
3) 6-Phospho-D-gluconate => D-Ribulose 5-phosphate. 6-Phospho-D-gluconate + NADP+ <=> D-Ribulose 5-phosphate + CO2 + NADPH + H+ (R01528, EC 1.1.1.44). Catalysed by 6-phosphogluconate dehydrogenase: gndA (JNX03_08870). Alternatively: 6-Phospho-D-gluconate + NAD+ <=> D-Ribulose 5-phosphate + CO2 + NADH + H+ (R10221, EC 1.1.1.343). Catalysed by 6-phosphogluconate dehydrogenase: gndA.
4) D-Ribulose 5-phosphate <=> D-Xylulose 5-phosphate (R01529, EC 5.1.3.1). Catalysed by ribulose-phosphate 3-epimerase: JNX03_16455.
5) From the product of step 3: D-Ribulose 5-phosphate <=> D-Ribose 5-phosphate. D-Ribose 5-phosphate <=> D-Ribulose 5-phosphate (R01056, EC 5.3.1.6). Catalysed by ribose 5-phosphate isomerase A: rpiA (JNX03_06985); ribose 5-phosphate isomerase B: rpiB (JNX03_01895).
6) D-Ribose 5-phosphate + D-Xylulose 5-phosphate <=> Sedoheptulose 7-phosphate + D-Glyceraldehyde 3-phosphate. Sedoheptulose 7-phosphate + D-Glyceraldehyde 3-phosphate <=> D-Ribose 5-phosphate + D-Xylulose 5-phosphate (R01641, EC 2.2.1.1). Catalysed by transketolase: tkt (JNX03_03120), JNX03_16880, JNX03_16885.
7) Sedoheptulose 7-phosphate + D-Glyceraldehyde 3-phosphate <=> D-Erythrose 4-phosphate + D-Fructose 6-phosphate (R08575, EC 2.2.1.2). Catalysed by transaldolase: fsa (JNX03_00130).
8) D-Erythrose 4-phosphate + D-Xylulose 5-phosphate <=> D-Fructose 6-phosphate + D-Glyceraldehyde 3-phosphate. D-Fructose 6-phosphate + D-Glyceraldehyde 3-phosphate <=> D-Erythrose 4-phosphate + D-Xylulose 5-phosphate (R01067, EC 2.2.1.1). Catalysed by transketolase: tkt, JNX03_16880, JNX03_16885.
9) D-Fructose 6-phosphate <=> alpha-D-Glucose 6-phosphate. alpha-D-Glucose 6-phosphate <=> D-Fructose 6-phosphate (R13199, EC 5.3.1.9). Catalysed by glucose-6-phosphate isomerase: pgi (JNX03_04275).
10) alpha-D-Glucose 6-phosphate <=> beta-D-Glucose 6-phosphate (R02739, EC 5.3.1.9). Catalysed by glucose-6-phosphate isomerase: pgi.

[Entner-Doudoroff pathway, glucose-6P => glyceraldehyde-3P + pyruvate (module M00008, complete in this genome)]
1) beta-D-Glucose 6-phosphate => D-Glucono-1,5-lactone 6-phosphate. Reaction R02736 (zwf), as in step 1 of module M00004.
2) D-Glucono-1,5-lactone 6-phosphate => 6-Phospho-D-gluconate. Reaction R02035 (pgl), as in step 2 of module M00004.
3) 6-Phospho-D-gluconate => 2-Dehydro-3-deoxy-6-phospho-D-gluconate. 6-Phospho-D-gluconate <=> 2-Dehydro-3-deoxy-6-phospho-D-gluconate + H2O (R02036, EC 4.2.1.12). Catalysed by phosphogluconate dehydratase: JNX03_01735.
4) 2-Dehydro-3-deoxy-6-phospho-D-gluconate <=> D-Glyceraldehyde 3-phosphate + Pyruvate (R05605, EC 4.1.2.14). Catalysed by 2-dehydro-3-deoxyphosphogluconate aldolase / (4S)-4-hydroxy-2-oxoglutarate aldolase: eda (JNX03_01740).

[Further reactions]
* D-Fructose 1,6-bisphosphate <=> D-Glyceraldehyde 3-phosphate. D-Fructose 1,6-bisphosphate <=> Glycerone phosphate + D-Glyceraldehyde 3-phosphate (R01068, EC 4.1.2.13). Catalysed by fructose-bisphosphate aldolase, class I: JNX03_05115.
* D-Ribose 5-phosphate <=> 5-Phospho-alpha-D-ribose 1-diphosphate. ATP + D-Ribose 5-phosphate <=> AMP + 5-Phospho-alpha-D-ribose 1-diphosphate (R01049, EC 2.7.6.1). Catalysed by ribose-phosphate pyrophosphokinase: JNX03_09675.
* D-Fructose 1,6-bisphosphate => D-Fructose 6-phosphate. D-Fructose 1,6-bisphosphate + H2O <=> D-Fructose 6-phosphate + Orthophosphate (R00762, EC 3.1.3.11). Catalysed by fructose-1,6-bisphosphatase II / sedoheptulose-1,7-bisphosphatase: glpX (JNX03_07130).
* alpha-D-Glucose 6-phosphate <=> beta-D-Fructose 6-phosphate (R02740, EC 5.3.1.9). Catalysed by glucose-6-phosphate isomerase: pgi.
* D-Glycerate => 2-Phospho-D-glycerate. D-Glycerate + ATP <=> 2-Phospho-D-glycerate + ADP (R08572, EC 2.7.1.165). Catalysed by glycerate 2-kinase: JNX03_08570, JNX03_16490.
* D-Ribose <=> D-Ribose 5-phosphate. ATP + D-Ribose <=> ADP + D-Ribose 5-phosphate (R01051, EC 2.7.1.15). Catalysed by ribokinase: JNX03_13400.
* alpha-D-Ribose 1-phosphate <=> D-Ribose 5-phosphate (R01057, EC 5.4.2.2, 5.4.2.7). Catalysed by phosphopentomutase: JNX03_09370; phosphomannomutase / phosphoglucomutase: JNX03_08990.
* 2-Deoxy-D-ribose 1-phosphate <=> 2-Deoxy-D-ribose 5-phosphate (R02749, EC 5.4.2.7). Catalysed by phosphopentomutase: JNX03_09370.
* 2-Deoxy-D-ribose 5-phosphate <=> D-Glyceraldehyde 3-phosphate. 2-Deoxy-D-ribose 5-phosphate <=> D-Glyceraldehyde 3-phosphate + Acetaldehyde (R01066, EC 4.1.2.4). Catalysed by deoxyribose-phosphate aldolase: deoC (JNX03_15040).
* Deoxyribose <=> 2-Deoxy-D-ribose 5-phosphate. 2-Deoxy-D-ribose 5-phosphate + ADP <=> Deoxyribose + ATP (R02750, EC 2.7.1.15). Catalysed by ribokinase: JNX03_13400.

[Modules complete in this genome]
* Pentose phosphate pathway (Pentose phosphate cycle) (M00004)
* PRPP biosynthesis, ribose-5P => PRPP (M00005)
* Pentose phosphate pathway, oxidative phase, glucose-6P => ribulose-5P (M00006)
* Pentose phosphate pathway, non-oxidative phase, fructose-6P => ribose-5P (M00007)
* Entner-Doudoroff pathway, glucose-6P => glyceraldehyde-3P + pyruvate (M00008)
